Regulon: Sme2.5_00072.1_g00009.1 targets (part 2 of 2)
Species: Solanum melongena
Database: PlantRegMap
Method: promoter scan with the factor's binding motif, no further support

Genes with the motif in their promoter, continued:
Sme2.5_09192.1_g00001.1, Sme2.5_00177.1_g00002.1, Sme2.5_00041.1_g00005.1, Sme2.5_00014.1_g00016.1, Sme2.5_00387.1_g00007.1, Sme2.5_27069.1_g00001.1, Sme2.5_07802.1_g00001.1, Sme2.5_03425.1_g00007.1, Sme2.5_29132.1_g00002.1, Sme2.5_03460.1_g00004.1, Sme2.5_00006.1_g00032.1, Sme2.5_02911.1_g00007.1, Sme2.5_01135.1_g00001.1, Sme2.5_04098.1_g00008.1, Sme2.5_18210.1_g00002.1, Sme2.5_14953.1_g00004.1, Sme2.5_00429.1_g00007.1, Sme2.5_00079.1_g00021.1, Sme2.5_03224.1_g00001.1, Sme2.5_07359.1_g00005.1, Sme2.5_08000.1_g00004.1, Sme2.5_16102.1_g00002.1, Sme2.5_00065.1_g00027.1, Sme2.5_00188.1_g00009.1, Sme2.5_07406.1_g00002.1,
Sme2.5_00842.1_g00002.1, Sme2.5_04909.1_g00002.1, Sme2.5_09358.1_g00003.1, Sme2.5_03412.1_g00003.1, Sme2.5_03572.1_g00001.1, Sme2.5_04102.1_g00010.1, Sme2.5_02745.1_g00006.1, Sme2.5_11491.1_g00001.1, Sme2.5_02110.1_g00004.1, Sme2.5_11834.1_g00001.1, Sme2.5_05185.1_g00003.1, Sme2.5_00207.1_g00011.1, Sme2.5_11064.1_g00002.1, Sme2.5_06807.1_g00003.1, Sme2.5_15918.1_g00001.1, Sme2.5_03148.1_g00005.1, Sme2.5_05517.1_g00005.1, Sme2.5_11740.1_g00003.1, Sme2.5_00059.1_g00016.1, Sme2.5_00295.1_g00013.1, Sme2.5_02042.1_g00006.1, Sme2.5_10084.1_g00003.1, Sme2.5_04307.1_g00003.1, Sme2.5_02289.1_g00008.1, Sme2.5_00096.1_g00015.1,
Sme2.5_23466.1_g00001.1, Sme2.5_05967.1_g00006.1, Sme2.5_00779.1_g00003.1, Sme2.5_00710.1_g00004.1, Sme2.5_02891.1_g00003.1, Sme2.5_08222.1_g00001.1, Sme2.5_00497.1_g00004.1, Sme2.5_01597.1_g00006.1, Sme2.5_13443.1_g00001.1, Sme2.5_00525.1_g00002.1, Sme2.5_05262.1_g00006.1, Sme2.5_01241.1_g00008.1, Sme2.5_01961.1_g00011.1, Sme2.5_00239.1_g00005.1, Sme2.5_05878.1_g00002.1, Sme2.5_02127.1_g00010.1, Sme2.5_02976.1_g00002.1, Sme2.5_00211.1_g00013.1, Sme2.5_02972.1_g00008.1, Sme2.5_03224.1_g00006.1, Sme2.5_12746.1_g00001.1, Sme2.5_12240.1_g00001.1, Sme2.5_01561.1_g00010.1, Sme2.5_00004.1_g00010.1, Sme2.5_15762.1_g00001.1,
Sme2.5_00293.1_g00006.1, Sme2.5_10954.1_g00001.1, Sme2.5_04560.1_g00006.1, Sme2.5_01037.1_g00003.1, Sme2.5_02368.1_g00005.1, Sme2.5_02946.1_g00003.1, Sme2.5_01481.1_g00006.1, Sme2.5_00291.1_g00002.1, Sme2.5_03017.1_g00003.1, Sme2.5_01385.1_g00012.1, Sme2.5_00171.1_g00011.1, Sme2.5_01175.1_g00010.1, Sme2.5_00623.1_g00022.1, Sme2.5_02031.1_g00006.1, Sme2.5_02239.1_g00003.1, Sme2.5_00054.1_g00023.1, Sme2.5_00742.1_g00002.1, Sme2.5_04646.1_g00002.1, Sme2.5_03083.1_g00001.1, Sme2.5_02267.1_g00002.1, Sme2.5_00868.1_g00003.1, Sme2.5_00765.1_g00003.1, Sme2.5_31046.1_g00001.1, Sme2.5_00112.1_g00021.1, Sme2.5_09948.1_g00001.1,
Sme2.5_01018.1_g00007.1, Sme2.5_11232.1_g00002.1, Sme2.5_07114.1_g00004.1, Sme2.5_08487.1_g00001.1, Sme2.5_02857.1_g00004.1, Sme2.5_15801.1_g00001.1, Sme2.5_04097.1_g00001.1, Sme2.5_05872.1_g00004.1, Sme2.5_02138.1_g00007.1, Sme2.5_00031.1_g00012.1, Sme2.5_00113.1_g00006.1, Sme2.5_10550.1_g00002.1, Sme2.5_10122.1_g00003.1, Sme2.5_00557.1_g00006.1, Sme2.5_01099.1_g00005.1, Sme2.5_01024.1_g00001.1, Sme2.5_19472.1_g00003.1, Sme2.5_03280.1_g00001.1, Sme2.5_01772.1_g00004.1, Sme2.5_02663.1_g00002.1, Sme2.5_06263.1_g00003.1, Sme2.5_03773.1_g00010.1, Sme2.5_00003.1_g00058.1, Sme2.5_05019.1_g00002.1, Sme2.5_00040.1_g00006.1,
Sme2.5_14938.1_g00001.1, Sme2.5_04620.1_g00006.1, Sme2.5_06135.1_g00004.1, Sme2.5_01634.1_g00008.1, Sme2.5_02609.1_g00005.1, Sme2.5_08392.1_g00004.1, Sme2.5_00529.1_g00003.1, Sme2.5_08878.1_g00002.1, Sme2.5_00112.1_g00002.1, Sme2.5_08410.1_g00001.1, Sme2.5_08851.1_g00001.1, Sme2.5_03543.1_g00007.1, Sme2.5_03468.1_g00007.1, Sme2.5_12086.1_g00001.1, Sme2.5_01571.1_g00003.1, Sme2.5_15679.1_g00001.1, Sme2.5_27540.1_g00001.1, Sme2.5_03455.1_g00003.1, Sme2.5_01694.1_g00003.1, Sme2.5_04350.1_g00007.1, Sme2.5_07511.1_g00005.1, Sme2.5_14565.1_g00001.1, Sme2.5_02094.1_g00006.1, Sme2.5_01301.1_g00007.1, Sme2.5_00507.1_g00002.1,
Sme2.5_09238.1_g00002.1, Sme2.5_09812.1_g00003.1, Sme2.5_01799.1_g00007.1, Sme2.5_29970.1_g00001.1, Sme2.5_08156.1_g00001.1, Sme2.5_12397.1_g00001.1, Sme2.5_05638.1_g00001.1, Sme2.5_05841.1_g00001.1, Sme2.5_20224.1_g00001.1, Sme2.5_09319.1_g00001.1, Sme2.5_18623.1_g00002.1, Sme2.5_00689.1_g00018.1, Sme2.5_01620.1_g00002.1, Sme2.5_02938.1_g00009.1, Sme2.5_18480.1_g00002.1, Sme2.5_03424.1_g00006.1, Sme2.5_00027.1_g00022.1, Sme2.5_01195.1_g00001.1, Sme2.5_01774.1_g00008.1, Sme2.5_02071.1_g00009.1, Sme2.5_11620.1_g00002.1, Sme2.5_02752.1_g00002.1, Sme2.5_01524.1_g00007.1, Sme2.5_00819.1_g00007.1, Sme2.5_00908.1_g00006.1,
Sme2.5_04235.1_g00001.1, Sme2.5_04974.1_g00002.1, Sme2.5_21282.1_g00001.1, Sme2.5_28045.1_g00001.1, Sme2.5_17893.1_g00001.1, Sme2.5_10451.1_g00002.1, Sme2.5_08607.1_g00001.1, Sme2.5_06482.1_g00002.1, Sme2.5_03886.1_g00004.1, Sme2.5_14675.1_g00001.1, Sme2.5_00726.1_g00011.1, Sme2.5_02855.1_g00001.1, Sme2.5_30433.1_g00001.1, Sme2.5_10541.1_g00001.1, Sme2.5_00911.1_g00009.1, Sme2.5_29450.1_g00001.1, Sme2.5_05458.1_g00001.1, Sme2.5_04405.1_g00001.1, Sme2.5_00432.1_g00006.1, Sme2.5_07550.1_g00002.1, Sme2.5_07925.1_g00004.1, Sme2.5_04705.1_g00002.1, Sme2.5_03680.1_g00002.1, Sme2.5_03512.1_g00001.1, Sme2.5_10178.1_g00004.1,
Sme2.5_05601.1_g00003.1, Sme2.5_04835.1_g00007.1, Sme2.5_02561.1_g00004.1, Sme2.5_08854.1_g00003.1, Sme2.5_03229.1_g00003.1, Sme2.5_02267.1_g00001.1, Sme2.5_00831.1_g00015.1, Sme2.5_02398.1_g00009.1, Sme2.5_00141.1_g00007.1, Sme2.5_01892.1_g00006.1, Sme2.5_02979.1_g00002.1, Sme2.5_01873.1_g00011.1, Sme2.5_00080.1_g00005.1, Sme2.5_01195.1_g00002.1, Sme2.5_09815.1_g00001.1, Sme2.5_05030.1_g00008.1, Sme2.5_02081.1_g00013.1, Sme2.5_00504.1_g00002.1, Sme2.5_02979.1_g00003.1, Sme2.5_05360.1_g00003.1, Sme2.5_00125.1_g00007.1, Sme2.5_00022.1_g00022.1, Sme2.5_00402.1_g00001.1, Sme2.5_00346.1_g00001.1, Sme2.5_00631.1_g00006.1,
Sme2.5_06655.1_g00007.1, Sme2.5_00935.1_g00014.1, Sme2.5_01600.1_g00005.1, Sme2.5_00038.1_g00005.1, Sme2.5_03411.1_g00004.1, Sme2.5_03536.1_g00001.1, Sme2.5_21048.1_g00001.1, Sme2.5_05811.1_g00001.1, Sme2.5_03531.1_g00002.1, Sme2.5_00371.1_g00009.1, Sme2.5_01533.1_g00001.1, Sme2.5_04709.1_g00009.1, Sme2.5_02853.1_g00004.1, Sme2.5_03469.1_g00002.1, Sme2.5_06663.1_g00009.1, Sme2.5_04405.1_g00005.1, Sme2.5_06591.1_g00004.1, Sme2.5_01197.1_g00010.1, Sme2.5_11155.1_g00005.1, Sme2.5_01566.1_g00008.1, Sme2.5_00029.1_g00026.1, Sme2.5_00011.1_g00017.1, Sme2.5_12874.1_g00001.1, Sme2.5_22505.1_g00001.1, Sme2.5_02454.1_g00006.1,
Sme2.5_00589.1_g00012.1, Sme2.5_04329.1_g00003.1, Sme2.5_00422.1_g00004.1, Sme2.5_02903.1_g00003.1, Sme2.5_00687.1_g00026.1, Sme2.5_06588.1_g00002.1, Sme2.5_02130.1_g00002.1, Sme2.5_00082.1_g00027.1, Sme2.5_01183.1_g00002.1, Sme2.5_02233.1_g00009.1, Sme2.5_01033.1_g00003.1, Sme2.5_02330.1_g00002.1, Sme2.5_00013.1_g00035.1, Sme2.5_10796.1_g00001.1, Sme2.5_12068.1_g00001.1, Sme2.5_04181.1_g00004.1, Sme2.5_20462.1_g00001.1, Sme2.5_00164.1_g00019.1, Sme2.5_00491.1_g00011.1, Sme2.5_00183.1_g00015.1, Sme2.5_07274.1_g00002.1, Sme2.5_03051.1_g00003.1, Sme2.5_04043.1_g00003.1, Sme2.5_03457.1_g00005.1, Sme2.5_02450.1_g00002.1,
Sme2.5_00623.1_g00003.1, Sme2.5_00577.1_g00005.1, Sme2.5_02980.1_g00006.1, Sme2.5_00846.1_g00008.1, Sme2.5_05262.1_g00005.1, Sme2.5_01291.1_g00004.1, Sme2.5_03239.1_g00006.1, Sme2.5_11197.1_g00001.1, Sme2.5_04891.1_g00001.1, Sme2.5_00480.1_g00012.1, Sme2.5_01027.1_g00002.1, Sme2.5_09262.1_g00004.1, Sme2.5_01232.1_g00005.1, Sme2.5_01471.1_g00009.1, Sme2.5_00280.1_g00015.1, Sme2.5_00190.1_g00004.1, Sme2.5_06555.1_g00004.1, Sme2.5_00625.1_g00005.1, Sme2.5_02884.1_g00004.1, Sme2.5_02755.1_g00005.1, Sme2.5_07332.1_g00003.1, Sme2.5_04689.1_g00002.1, Sme2.5_04204.1_g00007.1, Sme2.5_07357.1_g00002.1, Sme2.5_03753.1_g00007.1,
Sme2.5_00986.1_g00006.1, Sme2.5_11335.1_g00001.1, Sme2.5_11494.1_g00001.1, Sme2.5_00077.1_g00021.1, Sme2.5_08684.1_g00002.1, Sme2.5_03830.1_g00002.1, Sme2.5_03997.1_g00008.1, Sme2.5_02064.1_g00001.1, Sme2.5_00166.1_g00011.1, Sme2.5_00423.1_g00018.1, Sme2.5_00875.1_g00011.1, Sme2.5_01892.1_g00008.1, Sme2.5_03798.1_g00002.1, Sme2.5_00179.1_g00006.1, Sme2.5_01085.1_g00005.1, Sme2.5_02662.1_g00002.1, Sme2.5_18080.1_g00001.1, Sme2.5_02337.1_g00005.1, Sme2.5_00907.1_g00006.1, Sme2.5_04871.1_g00001.1, Sme2.5_03557.1_g00001.1, Sme2.5_00249.1_g00011.1, Sme2.5_32954.1_g00001.1, Sme2.5_00992.1_g00026.1, Sme2.5_00561.1_g00013.1,
Sme2.5_05129.1_g00003.1, Sme2.5_00351.1_g00006.1, Sme2.5_06289.1_g00004.1, Sme2.5_01982.1_g00006.1, Sme2.5_11989.1_g00001.1, Sme2.5_00132.1_g00011.1, Sme2.5_01306.1_g00007.1, Sme2.5_15708.1_g00002.1, Sme2.5_29132.1_g00001.1, Sme2.5_05308.1_g00002.1, Sme2.5_06802.1_g00002.1, Sme2.5_00030.1_g00015.1, Sme2.5_00583.1_g00001.1, Sme2.5_21000.1_g00001.1, Sme2.5_14210.1_g00002.1, Sme2.5_16475.1_g00001.1, Sme2.5_01050.1_g00002.1, Sme2.5_04208.1_g00001.1, Sme2.5_01657.1_g00003.1, Sme2.5_02679.1_g00001.1, Sme2.5_05574.1_g00005.1, Sme2.5_05553.1_g00010.1, Sme2.5_02033.1_g00004.1, Sme2.5_06591.1_g00001.1, Sme2.5_00830.1_g00012.1,
Sme2.5_00488.1_g00026.1, Sme2.5_15991.1_g00001.1, Sme2.5_00862.1_g00011.1, Sme2.5_00344.1_g00004.1, Sme2.5_05899.1_g00005.1, Sme2.5_03339.1_g00002.1, Sme2.5_03051.1_g00004.1, Sme2.5_02883.1_g00006.1, Sme2.5_04581.1_g00009.1, Sme2.5_01530.1_g00010.1, Sme2.5_08964.1_g00001.1, Sme2.5_00484.1_g00007.1, Sme2.5_10386.1_g00004.1, Sme2.5_20512.1_g00001.1, Sme2.5_05962.1_g00002.1, Sme2.5_08530.1_g00001.1, Sme2.5_02790.1_g00005.1, Sme2.5_02470.1_g00007.1, Sme2.5_02762.1_g00003.1, Sme2.5_06927.1_g00006.1, Sme2.5_01780.1_g00004.1, Sme2.5_00929.1_g00002.1, Sme2.5_01269.1_g00001.1, Sme2.5_02051.1_g00005.1, Sme2.5_08739.1_g00003.1,
Sme2.5_19095.1_g00001.1, Sme2.5_00687.1_g00020.1, Sme2.5_10248.1_g00003.1, Sme2.5_09898.1_g00002.1, Sme2.5_08058.1_g00006.1, Sme2.5_05250.1_g00005.1, Sme2.5_14399.1_g00002.1, Sme2.5_14977.1_g00001.1, Sme2.5_04719.1_g00005.1, Sme2.5_02745.1_g00001.1, Sme2.5_04226.1_g00006.1, Sme2.5_01483.1_g00005.1, Sme2.5_23723.1_g00001.1, Sme2.5_13790.1_g00003.1, Sme2.5_01246.1_g00002.1, Sme2.5_04219.1_g00003.1, Sme2.5_03134.1_g00001.1, Sme2.5_00099.1_g00008.1, Sme2.5_11103.1_g00001.1, Sme2.5_04761.1_g00002.1, Sme2.5_05072.1_g00004.1, Sme2.5_06293.1_g00008.1, Sme2.5_03073.1_g00008.1, Sme2.5_00499.1_g00021.1, Sme2.5_02472.1_g00006.1,
Sme2.5_04928.1_g00004.1, Sme2.5_04418.1_g00003.1, Sme2.5_00358.1_g00016.1, Sme2.5_02924.1_g00006.1, Sme2.5_06893.1_g00003.1, Sme2.5_01425.1_g00006.1, Sme2.5_01233.1_g00002.1, Sme2.5_03462.1_g00001.1, Sme2.5_05315.1_g00002.1, Sme2.5_01785.1_g00007.1, Sme2.5_05943.1_g00002.1, Sme2.5_02239.1_g00002.1, Sme2.5_03924.1_g00001.1, Sme2.5_00232.1_g00009.1, Sme2.5_01357.1_g00008.1, Sme2.5_10820.1_g00001.1, Sme2.5_10623.1_g00002.1, Sme2.5_04425.1_g00002.1, Sme2.5_04205.1_g00007.1, Sme2.5_01965.1_g00004.1, Sme2.5_09433.1_g00001.1, Sme2.5_00107.1_g00009.1, Sme2.5_01183.1_g00003.1, Sme2.5_06514.1_g00004.1, Sme2.5_00017.1_g00027.1,
Sme2.5_00825.1_g00002.1, Sme2.5_00321.1_g00019.1, Sme2.5_02995.1_g00002.1, Sme2.5_01400.1_g00003.1, Sme2.5_01569.1_g00002.1, Sme2.5_23963.1_g00001.1, Sme2.5_04754.1_g00004.1, Sme2.5_01690.1_g00003.1, Sme2.5_08821.1_g00005.1, Sme2.5_03763.1_g00004.1, Sme2.5_05771.1_g00001.1, Sme2.5_09168.1_g00002.1, Sme2.5_00392.1_g00008.1, Sme2.5_13724.1_g00001.1, Sme2.5_09183.1_g00002.1, Sme2.5_04218.1_g00006.1, Sme2.5_03159.1_g00004.1, Sme2.5_06506.1_g00002.1, Sme2.5_10564.1_g00003.1, Sme2.5_01284.1_g00012.1, Sme2.5_03126.1_g00004.1, Sme2.5_01525.1_g00006.1, Sme2.5_03611.1_g00001.1, Sme2.5_10351.1_g00001.1, Sme2.5_01332.1_g00006.1,
Sme2.5_00758.1_g00003.1, Sme2.5_00027.1_g00028.1, Sme2.5_18272.1_g00001.1, Sme2.5_02015.1_g00012.1, Sme2.5_08519.1_g00006.1, Sme2.5_02736.1_g00006.1, Sme2.5_08874.1_g00003.1, Sme2.5_20604.1_g00001.1, Sme2.5_12774.1_g00004.1, Sme2.5_00603.1_g00011.1, Sme2.5_01490.1_g00008.1, Sme2.5_00782.1_g00007.1, Sme2.5_01808.1_g00005.1, Sme2.5_00748.1_g00010.1, Sme2.5_03718.1_g00003.1, Sme2.5_12793.1_g00003.1, Sme2.5_03016.1_g00007.1, Sme2.5_02311.1_g00005.1, Sme2.5_05759.1_g00003.1, Sme2.5_00509.1_g00002.1, Sme2.5_00480.1_g00007.1, Sme2.5_07241.1_g00002.1, Sme2.5_05885.1_g00004.1, Sme2.5_06951.1_g00002.1, Sme2.5_06968.1_g00004.1,
Sme2.5_11506.1_g00001.1, Sme2.5_06223.1_g00002.1, Sme2.5_02787.1_g00001.1, Sme2.5_08582.1_g00001.1, Sme2.5_01616.1_g00010.1, Sme2.5_03271.1_g00002.1, Sme2.5_06773.1_g00006.1, Sme2.5_00023.1_g00025.1, Sme2.5_07148.1_g00001.1, Sme2.5_11932.1_g00004.1, Sme2.5_12574.1_g00003.1, Sme2.5_00014.1_g00039.1, Sme2.5_00108.1_g00016.1, Sme2.5_00062.1_g00020.1, Sme2.5_12280.1_g00002.1, Sme2.5_00112.1_g00026.1, Sme2.5_11157.1_g00001.1, Sme2.5_11037.1_g00001.1, Sme2.5_01196.1_g00010.1, Sme2.5_26482.1_g00001.1, Sme2.5_02043.1_g00008.1, Sme2.5_05573.1_g00004.1, Sme2.5_01056.1_g00009.1, Sme2.5_00374.1_g00013.1, Sme2.5_02726.1_g00007.1,
Sme2.5_06367.1_g00001.1, Sme2.5_15708.1_g00001.1, Sme2.5_02131.1_g00002.1, Sme2.5_00075.1_g00002.1, Sme2.5_04442.1_g00008.1, Sme2.5_00138.1_g00001.1, Sme2.5_21554.1_g00001.1, Sme2.5_13468.1_g00001.1, Sme2.5_02680.1_g00004.1, Sme2.5_00334.1_g00004.1, Sme2.5_00171.1_g00004.1, Sme2.5_09704.1_g00001.1, Sme2.5_01625.1_g00006.1, Sme2.5_02377.1_g00009.1, Sme2.5_05967.1_g00002.1, Sme2.5_00013.1_g00033.1, Sme2.5_02847.1_g00004.1, Sme2.5_03877.1_g00004.1, Sme2.5_09414.1_g00002.1, Sme2.5_09665.1_g00001.1, Sme2.5_02393.1_g00004.1, Sme2.5_32012.1_g00001.1, Sme2.5_20949.1_g00001.1, Sme2.5_00730.1_g00010.1, Sme2.5_03412.1_g00002.1,
Sme2.5_12699.1_g00004.1, Sme2.5_02240.1_g00003.1, Sme2.5_02856.1_g00004.1, Sme2.5_00015.1_g00022.1, Sme2.5_07409.1_g00004.1, Sme2.5_03727.1_g00005.1, Sme2.5_01323.1_g00004.1, Sme2.5_00944.1_g00003.1, Sme2.5_00557.1_g00005.1, Sme2.5_14517.1_g00001.1, Sme2.5_01674.1_g00003.1, Sme2.5_06472.1_g00001.1, Sme2.5_02933.1_g00002.1, Sme2.5_05221.1_g00001.1, Sme2.5_00954.1_g00007.1, Sme2.5_01644.1_g00007.1, Sme2.5_00310.1_g00004.1, Sme2.5_02342.1_g00007.1, Sme2.5_13848.1_g00002.1, Sme2.5_03855.1_g00001.1, Sme2.5_04816.1_g00013.1, Sme2.5_00955.1_g00001.1, Sme2.5_00280.1_g00008.1, Sme2.5_10927.1_g00004.1, Sme2.5_02890.1_g00007.1,
Sme2.5_01098.1_g00009.1, Sme2.5_03520.1_g00002.1, Sme2.5_03351.1_g00002.1, Sme2.5_07699.1_g00002.1, Sme2.5_07463.1_g00005.1, Sme2.5_05357.1_g00005.1, Sme2.5_01981.1_g00015.1, Sme2.5_00605.1_g00006.1, Sme2.5_00237.1_g00012.1, Sme2.5_02379.1_g00003.1, Sme2.5_00147.1_g00001.1, Sme2.5_22412.1_g00001.1, Sme2.5_02824.1_g00004.1, Sme2.5_14707.1_g00001.1, Sme2.5_11732.1_g00001.1, Sme2.5_09027.1_g00001.1, Sme2.5_02309.1_g00012.1, Sme2.5_00107.1_g00006.1, Sme2.5_12193.1_g00001.1, Sme2.5_05392.1_g00007.1, Sme2.5_02102.1_g00002.1, Sme2.5_00259.1_g00013.1, Sme2.5_07387.1_g00004.1, Sme2.5_07587.1_g00001.1, Sme2.5_01011.1_g00004.1,
Sme2.5_10066.1_g00002.1, Sme2.5_01342.1_g00013.1, Sme2.5_00728.1_g00011.1, Sme2.5_04989.1_g00001.1, Sme2.5_01542.1_g00001.1, Sme2.5_06039.1_g00007.1, Sme2.5_12777.1_g00001.1, Sme2.5_02404.1_g00003.1, Sme2.5_13877.1_g00002.1, Sme2.5_02845.1_g00008.1, Sme2.5_01544.1_g00005.1, Sme2.5_05363.1_g00002.1, Sme2.5_06282.1_g00002.1, Sme2.5_11232.1_g00001.1, Sme2.5_01766.1_g00006.1, Sme2.5_07410.1_g00002.1, Sme2.5_00182.1_g00029.1, Sme2.5_00018.1_g00012.1, Sme2.5_01283.1_g00004.1, Sme2.5_12324.1_g00004.1, Sme2.5_04558.1_g00001.1, Sme2.5_00803.1_g00020.1, Sme2.5_01626.1_g00005.1, Sme2.5_05916.1_g00002.1, Sme2.5_16640.1_g00002.1,
Sme2.5_10813.1_g00002.1, Sme2.5_08367.1_g00001.1, Sme2.5_00754.1_g00012.1, Sme2.5_12239.1_g00001.1, Sme2.5_00700.1_g00011.1, Sme2.5_00104.1_g00007.1, Sme2.5_00471.1_g00002.1, Sme2.5_09662.1_g00008.1, Sme2.5_06569.1_g00001.1, Sme2.5_05960.1_g00005.1, Sme2.5_00154.1_g00009.1, Sme2.5_04249.1_g00005.1, Sme2.5_00931.1_g00002.1, Sme2.5_04941.1_g00002.1, Sme2.5_01586.1_g00004.1, Sme2.5_17356.1_g00001.1, Sme2.5_04776.1_g00006.1, Sme2.5_11488.1_g00001.1, Sme2.5_09013.1_g00003.1, Sme2.5_02151.1_g00001.1, Sme2.5_00561.1_g00014.1, Sme2.5_02412.1_g00004.1, Sme2.5_14028.1_g00001.1, Sme2.5_30528.1_g00001.1, Sme2.5_02221.1_g00007.1,
Sme2.5_05801.1_g00001.1, Sme2.5_02944.1_g00002.1, Sme2.5_02759.1_g00005.1, Sme2.5_19021.1_g00002.1, Sme2.5_03258.1_g00003.1, Sme2.5_01640.1_g00001.1, Sme2.5_00779.1_g00008.1, Sme2.5_01814.1_g00006.1, Sme2.5_09652.1_g00001.1, Sme2.5_01363.1_g00005.1, Sme2.5_01705.1_g00002.1, Sme2.5_15403.1_g00001.1, Sme2.5_04550.1_g00005.1, Sme2.5_00514.1_g00018.1, Sme2.5_04228.1_g00002.1, Sme2.5_00788.1_g00002.1, Sme2.5_02387.1_g00004.1, Sme2.5_08466.1_g00004.1, Sme2.5_03950.1_g00009.1, Sme2.5_00050.1_g00007.1, Sme2.5_01096.1_g00010.1, Sme2.5_08253.1_g00003.1, Sme2.5_01957.1_g00004.1, Sme2.5_09223.1_g00001.1, Sme2.5_17238.1_g00004.1,
Sme2.5_01115.1_g00009.1, Sme2.5_04269.1_g00001.1, Sme2.5_00479.1_g00013.1, Sme2.5_04076.1_g00005.1, Sme2.5_33147.1_g00001.1, Sme2.5_04498.1_g00004.1, Sme2.5_02308.1_g00008.1, Sme2.5_00007.1_g00024.1, Sme2.5_00054.1_g00005.1, Sme2.5_00819.1_g00008.1, Sme2.5_18096.1_g00001.1, Sme2.5_00563.1_g00020.1, Sme2.5_03773.1_g00005.1, Sme2.5_05627.1_g00002.1, Sme2.5_01962.1_g00001.1, Sme2.5_00173.1_g00011.1, Sme2.5_00277.1_g00005.1, Sme2.5_07645.1_g00004.1, Sme2.5_02415.1_g00002.1, Sme2.5_00501.1_g00010.1, Sme2.5_01509.1_g00005.1, Sme2.5_15882.1_g00001.1, Sme2.5_02202.1_g00006.1, Sme2.5_02749.1_g00005.1, Sme2.5_05291.1_g00001.1,
Sme2.5_00407.1_g00016.1, Sme2.5_05759.1_g00004.1, Sme2.5_07087.1_g00003.1, Sme2.5_02888.1_g00001.1, Sme2.5_06530.1_g00004.1, Sme2.5_00468.1_g00021.1, Sme2.5_25319.1_g00001.1, Sme2.5_01096.1_g00014.1, Sme2.5_03325.1_g00003.1, Sme2.5_20665.1_g00001.1, Sme2.5_00456.1_g00005.1, Sme2.5_10393.1_g00004.1, Sme2.5_00130.1_g00004.1, Sme2.5_04794.1_g00004.1, Sme2.5_02948.1_g00007.1, Sme2.5_01666.1_g00001.1, Sme2.5_11421.1_g00002.1, Sme2.5_02734.1_g00001.1, Sme2.5_05119.1_g00006.1, Sme2.5_06567.1_g00004.1, Sme2.5_02131.1_g00007.1, Sme2.5_11626.1_g00001.1, Sme2.5_01886.1_g00007.1, Sme2.5_01108.1_g00003.1, Sme2.5_04380.1_g00002.1,
Sme2.5_02761.1_g00004.1, Sme2.5_03100.1_g00001.1, Sme2.5_12283.1_g00002.1, Sme2.5_12968.1_g00002.1, Sme2.5_04965.1_g00005.1, Sme2.5_06841.1_g00005.1, Sme2.5_02267.1_g00007.1, Sme2.5_25220.1_g00001.1, Sme2.5_00272.1_g00002.1, Sme2.5_02057.1_g00004.1, Sme2.5_16559.1_g00001.1, Sme2.5_01301.1_g00002.1, Sme2.5_09817.1_g00003.1, Sme2.5_04921.1_g00001.1, Sme2.5_00768.1_g00009.1, Sme2.5_15058.1_g00001.1, Sme2.5_03222.1_g00002.1, Sme2.5_00829.1_g00007.1, Sme2.5_00554.1_g00005.1, Sme2.5_00483.1_g00014.1, Sme2.5_04153.1_g00001.1, Sme2.5_02684.1_g00004.1, Sme2.5_00020.1_g00004.1, Sme2.5_00088.1_g00012.1, Sme2.5_01795.1_g00002.1,
Sme2.5_05821.1_g00001.1, Sme2.5_00835.1_g00007.1, Sme2.5_00564.1_g00007.1, Sme2.5_02153.1_g00007.1, Sme2.5_15647.1_g00001.1, Sme2.5_10639.1_g00003.1, Sme2.5_04270.1_g00008.1, Sme2.5_02689.1_g00004.1, Sme2.5_06591.1_g00002.1, Sme2.5_05948.1_g00008.1, Sme2.5_12068.1_g00002.1, Sme2.5_11618.1_g00003.1, Sme2.5_07038.1_g00001.1, Sme2.5_00076.1_g00013.1, Sme2.5_00739.1_g00004.1, Sme2.5_05347.1_g00004.1, Sme2.5_03862.1_g00002.1, Sme2.5_04022.1_g00003.1, Sme2.5_04262.1_g00002.1, Sme2.5_02346.1_g00002.1, Sme2.5_02386.1_g00003.1, Sme2.5_04829.1_g00004.1, Sme2.5_02926.1_g00003.1, Sme2.5_00496.1_g00011.1, Sme2.5_02156.1_g00005.1,
Sme2.5_04116.1_g00001.1, Sme2.5_07024.1_g00003.1, Sme2.5_00929.1_g00005.1, Sme2.5_11068.1_g00001.1, Sme2.5_03209.1_g00003.1, Sme2.5_03997.1_g00004.1, Sme2.5_03362.1_g00003.1, Sme2.5_29936.1_g00001.1, Sme2.5_04454.1_g00003.1, Sme2.5_13144.1_g00001.1, Sme2.5_04532.1_g00003.1, Sme2.5_00057.1_g00025.1, Sme2.5_04374.1_g00004.1, Sme2.5_02577.1_g00008.1, Sme2.5_04294.1_g00002.1, Sme2.5_01523.1_g00010.1, Sme2.5_05675.1_g00002.1, Sme2.5_17262.1_g00002.1, Sme2.5_00106.1_g00009.1, Sme2.5_01236.1_g00010.1, Sme2.5_20060.1_g00001.1, Sme2.5_06024.1_g00002.1, Sme2.5_00759.1_g00011.1, Sme2.5_24586.1_g00001.1, Sme2.5_01523.1_g00009.1,
Sme2.5_02148.1_g00009.1, Sme2.5_25638.1_g00001.1, Sme2.5_07649.1_g00003.1, Sme2.5_08932.1_g00003.1, Sme2.5_00935.1_g00006.1, Sme2.5_00236.1_g00017.1, Sme2.5_04994.1_g00005.1, Sme2.5_09277.1_g00002.1, Sme2.5_01151.1_g00009.1, Sme2.5_01183.1_g00004.1, Sme2.5_00813.1_g00006.1, Sme2.5_30111.1_g00001.1, Sme2.5_00264.1_g00011.1, Sme2.5_09674.1_g00001.1, Sme2.5_02720.1_g00003.1, Sme2.5_02589.1_g00003.1, Sme2.5_06852.1_g00002.1, Sme2.5_03755.1_g00006.1, Sme2.5_00117.1_g00008.1, Sme2.5_02284.1_g00005.1, Sme2.5_03996.1_g00006.1, Sme2.5_18970.1_g00001.1, Sme2.5_17092.1_g00002.1, Sme2.5_06694.1_g00006.1, Sme2.5_05323.1_g00001.1,
Sme2.5_01595.1_g00002.1, Sme2.5_00267.1_g00015.1, Sme2.5_00224.1_g00008.1, Sme2.5_11359.1_g00004.1, Sme2.5_04385.1_g00003.1, Sme2.5_01343.1_g00003.1, Sme2.5_02566.1_g00003.1, Sme2.5_07134.1_g00001.1, Sme2.5_05835.1_g00002.1, Sme2.5_03147.1_g00002.1, Sme2.5_10631.1_g00003.1, Sme2.5_00102.1_g00011.1, Sme2.5_00504.1_g00001.1, Sme2.5_26236.1_g00001.1, Sme2.5_01558.1_g00001.1, Sme2.5_00138.1_g00020.1, Sme2.5_00286.1_g00024.1, Sme2.5_03963.1_g00007.1, Sme2.5_12345.1_g00001.1, Sme2.5_10312.1_g00002.1, Sme2.5_03129.1_g00003.1, Sme2.5_00497.1_g00005.1, Sme2.5_10884.1_g00004.1, Sme2.5_01084.1_g00011.1, Sme2.5_08511.1_g00004.1,
Sme2.5_06805.1_g00003.1, Sme2.5_00502.1_g00010.1, Sme2.5_00990.1_g00007.1, Sme2.5_02646.1_g00003.1, Sme2.5_00474.1_g00004.1, Sme2.5_05572.1_g00002.1, Sme2.5_00127.1_g00012.1, Sme2.5_12851.1_g00001.1, Sme2.5_17075.1_g00001.1, Sme2.5_00108.1_g00015.1, Sme2.5_03749.1_g00011.1, Sme2.5_00304.1_g00010.1, Sme2.5_00791.1_g00003.1, Sme2.5_09979.1_g00005.1, Sme2.5_11276.1_g00001.1, Sme2.5_00565.1_g00005.1, Sme2.5_06779.1_g00002.1, Sme2.5_00463.1_g00008.1, Sme2.5_03678.1_g00016.1, Sme2.5_03928.1_g00003.1, Sme2.5_20706.1_g00001.1, Sme2.5_02228.1_g00013.1, Sme2.5_00745.1_g00009.1, Sme2.5_03559.1_g00003.1, Sme2.5_08599.1_g00001.1,
Sme2.5_04015.1_g00004.1, Sme2.5_11053.1_g00002.1, Sme2.5_02852.1_g00007.1, Sme2.5_01821.1_g00005.1, Sme2.5_00268.1_g00007.1, Sme2.5_03381.1_g00003.1, Sme2.5_00617.1_g00013.1, Sme2.5_02864.1_g00001.1, Sme2.5_00062.1_g00015.1, Sme2.5_07834.1_g00001.1, Sme2.5_04756.1_g00003.1, Sme2.5_01916.1_g00004.1, Sme2.5_17078.1_g00001.1, Sme2.5_03850.1_g00005.1, Sme2.5_12832.1_g00003.1
